Organism: Sulfuriroseicoccus oceanibius. Proteins placed by automatic annotation (unreviewed entries).

Sub-pathway: L-ornithine and urea from L-arginine
Step 1 of 1: arginase (EC 3.5.3.1). Genes: rocF (G3M56_005795, A0A7T7F3P1)
  L-arginine + H2O = urea + L-ornithine [RHEA:20569]

Pathway: urea cycle (nitrogen metabolism) in Sulfuriroseicoccus oceanibius.
